Organism: Cardamine hirsuta
Source: MapMan bin assignment (PLAZA 5.0)

Sliding clamp protein (2):
CARHR007080, CARHR122910

PCNA sliding clamp loader complex (5):
CARHR022040, CARHR048340, CARHR070990, CARHR186260, CARHR191520

MapMan bin: Cell cycle organisation > DNA replication > elongation > DNA-tracking platform
Identifier: 13.2.3.4
Parent bin: Cell cycle organisation > DNA replication > elongation
Child terms with annotated genes: Cell cycle organisation > DNA replication > elongation > DNA-tracking platform > sliding clamp protein (PCNA) (2); Cell cycle organisation > DNA replication > elongation > DNA-tracking platform > PCNA sliding clamp loader complex (5)
